Organism: Heligmosomoides polygyrus. Proteins placed by automatic annotation (unreviewed entries).

Sub-pathway: CDP-diacylglycerol from sn-glycerol 3-phosphate
Step 3 of 3: phosphatidate cytidylyltransferase (EC 2.7.7.41). Genes: A0A183FVB6, A0A3P7UDS7
  a 1,2-diacyl-sn-glycero-3-phosphate + CTP + H(+) = a CDP-1,2-diacyl-sn-glycerol + diphosphate [RHEA:16229]

Pathway: CDP-diacylglycerol biosynthesis (phospholipid metabolism) in Heligmosomoides polygyrus.
